# PEQU_21484 targets (part 1 of 3)

Organism: Phalaenopsis equestris
Source: PlantRegMap

Genes with the motif in their promoter (4523):
PEQU_08746, PEQU_11866, PEQU_11342, PEQU_06475, PEQU_38104, PEQU_30094, PEQU_25456, PEQU_38909, PEQU_19785, PEQU_29790, PEQU_06168, PEQU_23811, PEQU_04610, PEQU_02766, PEQU_15890, PEQU_04597, PEQU_17930, PEQU_30416, PEQU_40336, PEQU_09506, PEQU_34413, PEQU_15323, PEQU_04160, PEQU_07069, PEQU_16258,
PEQU_39534, PEQU_36740, PEQU_13125, PEQU_21685, PEQU_31329, PEQU_12446, PEQU_42265, PEQU_35327, PEQU_36124, PEQU_10855, PEQU_28414, PEQU_28166, PEQU_09629, PEQU_14502, PEQU_37600, PEQU_28089, PEQU_28874, PEQU_19988, PEQU_22583, PEQU_10128, PEQU_03186, PEQU_06111, PEQU_16436, PEQU_14964, PEQU_13703,
PEQU_13009, PEQU_00076, PEQU_05372, PEQU_16399, PEQU_02900, PEQU_38663, PEQU_00815, PEQU_42022, PEQU_03314, PEQU_17478, PEQU_08851, PEQU_34173, PEQU_00167, PEQU_33156, PEQU_02997, PEQU_14167, PEQU_15379, PEQU_27989, PEQU_15824, PEQU_37914, PEQU_41495, PEQU_38672, PEQU_41511, PEQU_02116, PEQU_11164,
PEQU_05179, PEQU_07360, PEQU_31980, PEQU_11960, PEQU_37780, PEQU_11941, PEQU_18351, PEQU_05661, PEQU_22769, PEQU_08558, PEQU_16515, PEQU_03109, PEQU_13592, PEQU_07781, PEQU_35311, PEQU_29241, PEQU_20776, PEQU_21952, PEQU_17908, PEQU_13112, PEQU_17904, PEQU_24231, PEQU_01773, PEQU_08655, PEQU_07274,
PEQU_05022, PEQU_24031, PEQU_24560, PEQU_21265, PEQU_41559, PEQU_05074, PEQU_14793, PEQU_41454, PEQU_17619, PEQU_33799, PEQU_22424, PEQU_22883, PEQU_19487, PEQU_21547, PEQU_40112, PEQU_09048, PEQU_04804, PEQU_38266, PEQU_14319, PEQU_09880, PEQU_14729, PEQU_20048, PEQU_42145, PEQU_05319, PEQU_03164,
PEQU_01724, PEQU_21896, PEQU_41730, PEQU_39651, PEQU_03330, PEQU_16292, PEQU_06454, PEQU_12465, PEQU_19595, PEQU_36053, PEQU_38720, PEQU_27698, PEQU_03882, PEQU_30969, PEQU_01011, PEQU_13021, PEQU_09812, PEQU_21182, PEQU_07757, PEQU_08209, PEQU_12353, PEQU_12269, PEQU_35534, PEQU_07261, PEQU_25769,
PEQU_12102, PEQU_13704, PEQU_18142, PEQU_16602, PEQU_22354, PEQU_32279, PEQU_01049, PEQU_21269, PEQU_26059, PEQU_16288, PEQU_29014, PEQU_20127, PEQU_33378, PEQU_13675, PEQU_10120, PEQU_19437, PEQU_01941, PEQU_07862, PEQU_36258, PEQU_04861, PEQU_06201, PEQU_13649, PEQU_37257, PEQU_11623, PEQU_28536,
PEQU_03533, PEQU_05435, PEQU_05353, PEQU_04757, PEQU_06371, PEQU_23952, PEQU_41102, PEQU_13340, PEQU_06093, PEQU_12387, PEQU_05131, PEQU_39186, PEQU_18280, PEQU_18985, PEQU_26143, PEQU_13735, PEQU_09729, PEQU_22819, PEQU_41347, PEQU_09111, PEQU_03221, PEQU_17358, PEQU_30600, PEQU_29658, PEQU_09902,
PEQU_07976, PEQU_37452, PEQU_22502, PEQU_20577, PEQU_02463, PEQU_26465, PEQU_23824, PEQU_15168, PEQU_09279, PEQU_06188, PEQU_21075, PEQU_25172, PEQU_07532, PEQU_12421, PEQU_04002, PEQU_16350, PEQU_31256, PEQU_18332, PEQU_16672, PEQU_21247, PEQU_22412, PEQU_04229, PEQU_10646, PEQU_09295, PEQU_28258,
PEQU_04491, PEQU_34225, PEQU_00578, PEQU_21963, PEQU_20064, PEQU_06802, PEQU_26238, PEQU_02292, PEQU_18693, PEQU_20791, PEQU_16143, PEQU_09526, PEQU_18565, PEQU_23667, PEQU_00331, PEQU_35215, PEQU_28105, PEQU_10150, PEQU_22232, PEQU_40931, PEQU_32584, PEQU_23480, PEQU_14534, PEQU_14326, PEQU_24994,
PEQU_05558, PEQU_04796, PEQU_14667, PEQU_19954, PEQU_06498, PEQU_29013, PEQU_04886, PEQU_13329, PEQU_11281, PEQU_25856, PEQU_10210, PEQU_07134, PEQU_02221, PEQU_40274, PEQU_03980, PEQU_18928, PEQU_39338, PEQU_12226, PEQU_14415, PEQU_23664, PEQU_05361, PEQU_18297, PEQU_00851, PEQU_15894, PEQU_06474,
PEQU_26413, PEQU_11385, PEQU_28797, PEQU_04369, PEQU_08617, PEQU_20262, PEQU_05717, PEQU_16228, PEQU_09745, PEQU_08039, PEQU_22976, PEQU_41737, PEQU_18353, PEQU_19485, PEQU_28678, PEQU_02354, PEQU_26902, PEQU_14647, PEQU_07316, PEQU_08708, PEQU_25114, PEQU_29168, PEQU_22292, PEQU_37716, PEQU_09933,
PEQU_10529, PEQU_07527, PEQU_03568, PEQU_03155, PEQU_10500, PEQU_07529, PEQU_13101, PEQU_01268, PEQU_23670, PEQU_42166, PEQU_25992, PEQU_35633, PEQU_12258, PEQU_39871, PEQU_05614, PEQU_16942, PEQU_16874, PEQU_19196, PEQU_03546, PEQU_28208, PEQU_26191, PEQU_15616, PEQU_02021, PEQU_40138, PEQU_05896,
PEQU_12313, PEQU_31361, PEQU_16543, PEQU_13869, PEQU_26813, PEQU_33383, PEQU_10990, PEQU_02025, PEQU_16402, PEQU_08788, PEQU_01922, PEQU_10753, PEQU_42013, PEQU_40575, PEQU_16016, PEQU_18120, PEQU_31389, PEQU_09336, PEQU_05270, PEQU_01087, PEQU_05216, PEQU_22373, PEQU_10797, PEQU_19981, PEQU_12275,
PEQU_38846, PEQU_20337, PEQU_04644, PEQU_11153, PEQU_04652, PEQU_14936, PEQU_09837, PEQU_38729, PEQU_20543, PEQU_03107, PEQU_07298, PEQU_00819, PEQU_29214, PEQU_21108, PEQU_01837, PEQU_08152, PEQU_14554, PEQU_26484, PEQU_02822, PEQU_28899, PEQU_39218, PEQU_08662, PEQU_28665, PEQU_04776, PEQU_31792,
PEQU_03660, PEQU_41276, PEQU_33573, PEQU_39456, PEQU_40296, PEQU_11764, PEQU_05660, PEQU_25165, PEQU_02408, PEQU_22425, PEQU_07099, PEQU_01895, PEQU_10154, PEQU_33888, PEQU_16723, PEQU_25809, PEQU_24144, PEQU_21535, PEQU_27752, PEQU_08288, PEQU_04819, PEQU_38589, PEQU_05835, PEQU_04396, PEQU_00258,
PEQU_40002, PEQU_07711, PEQU_38538, PEQU_05907, PEQU_15922, PEQU_08893, PEQU_24937, PEQU_26180, PEQU_04382, PEQU_11578, PEQU_14256, PEQU_16308, PEQU_28406, PEQU_34804, PEQU_15844, PEQU_00846, PEQU_11208, PEQU_18364, PEQU_22946, PEQU_20060, PEQU_05481, PEQU_09928, PEQU_30146, PEQU_38064, PEQU_27191,
PEQU_17007, PEQU_04042, PEQU_07399, PEQU_16405, PEQU_11510, PEQU_07014, PEQU_08332, PEQU_13626, PEQU_19163, PEQU_39743, PEQU_04956, PEQU_25025, PEQU_15491, PEQU_03183, PEQU_20611, PEQU_35930, PEQU_18751, PEQU_08538, PEQU_09559, PEQU_41200, PEQU_24791, PEQU_35043, PEQU_24104, PEQU_13512, PEQU_14317,
PEQU_33672, PEQU_02567, PEQU_24264, PEQU_14100, PEQU_35615, PEQU_22426, PEQU_15948, PEQU_05836, PEQU_19853, PEQU_18111, PEQU_07640, PEQU_23649, PEQU_34668, PEQU_03662, PEQU_41611, PEQU_36464, PEQU_08781, PEQU_01178, PEQU_12951, PEQU_41892, PEQU_18695, PEQU_17587, PEQU_02077, PEQU_03144, PEQU_11532,
PEQU_16129, PEQU_05992, PEQU_19959, PEQU_25660, PEQU_27093, PEQU_32114, PEQU_15955, PEQU_20036, PEQU_39225, PEQU_23495, PEQU_35775, PEQU_29398, PEQU_33007, PEQU_16620, PEQU_16192, PEQU_19403, PEQU_13520, PEQU_18326, PEQU_39267, PEQU_03471, PEQU_35904, PEQU_34166, PEQU_15071, PEQU_26286, PEQU_13706,
PEQU_09696, PEQU_01851, PEQU_40485, PEQU_16946, PEQU_20201, PEQU_19800, PEQU_36570, PEQU_32993, PEQU_01740, PEQU_13081, PEQU_36657, PEQU_06289, PEQU_32108, PEQU_02753, PEQU_07556, PEQU_24605, PEQU_00971, PEQU_00656, PEQU_18784, PEQU_13432, PEQU_07508, PEQU_04296, PEQU_01002, PEQU_20067, PEQU_11653,
PEQU_15198, PEQU_25858, PEQU_31302, PEQU_06941, PEQU_39394, PEQU_22891, PEQU_00816, PEQU_28817, PEQU_08685, PEQU_08585, PEQU_10555, PEQU_10110, PEQU_14699, PEQU_02123, PEQU_14077, PEQU_24671, PEQU_06300, PEQU_02563, PEQU_40515, PEQU_19076, PEQU_05493, PEQU_02901, PEQU_04202, PEQU_13838, PEQU_28897,
PEQU_17485, PEQU_12232, PEQU_04990, PEQU_15047, PEQU_25180, PEQU_19557, PEQU_02619, PEQU_27014, PEQU_15444, PEQU_11440, PEQU_28067, PEQU_40360, PEQU_05522, PEQU_02443, PEQU_07288, PEQU_27973, PEQU_14949, PEQU_13620, PEQU_18826, PEQU_10401, PEQU_25864, PEQU_21761, PEQU_08228, PEQU_15947, PEQU_12230,
PEQU_39622, PEQU_11651, PEQU_15534, PEQU_15959, PEQU_39854, PEQU_07056, PEQU_18128, PEQU_22059, PEQU_34937, PEQU_24354, PEQU_35678, PEQU_05069, PEQU_29469, PEQU_13309, PEQU_28756, PEQU_13866, PEQU_01514, PEQU_00172, PEQU_18109, PEQU_14318, PEQU_12768, PEQU_41575, PEQU_38894, PEQU_02460, PEQU_03529,
PEQU_08985, PEQU_11129, PEQU_37387, PEQU_25178, PEQU_37688, PEQU_12072, PEQU_07262, PEQU_13770, PEQU_14004, PEQU_00004, PEQU_24147, PEQU_32081, PEQU_41570, PEQU_19494, PEQU_40767, PEQU_23166, PEQU_21370, PEQU_26755, PEQU_20046, PEQU_01418, PEQU_33404, PEQU_32323, PEQU_08860, PEQU_21097, PEQU_19318,
PEQU_11230, PEQU_14706, PEQU_37181, PEQU_09355, PEQU_05073, PEQU_05491, PEQU_37145, PEQU_34416, PEQU_35961, PEQU_17408, PEQU_14537, PEQU_08121, PEQU_35580, PEQU_07208, PEQU_37895, PEQU_31765, PEQU_28603, PEQU_30089, PEQU_26150, PEQU_10370, PEQU_09925, PEQU_00835, PEQU_08182, PEQU_31296, PEQU_38757,
PEQU_20923, PEQU_14484, PEQU_33807, PEQU_21464, PEQU_41854, PEQU_16163, PEQU_15426, PEQU_05571, PEQU_19784, PEQU_12538, PEQU_04547, PEQU_16115, PEQU_28698, PEQU_40925, PEQU_11716, PEQU_11690, PEQU_37715, PEQU_01887, PEQU_16506, PEQU_33894, PEQU_22554, PEQU_11278, PEQU_25271, PEQU_35640, PEQU_28091,
PEQU_00872, PEQU_20263, PEQU_11121, PEQU_15936, PEQU_13454, PEQU_01527, PEQU_39905, PEQU_03762, PEQU_34006, PEQU_12880, PEQU_07510, PEQU_33002, PEQU_03814, PEQU_32794, PEQU_21270, PEQU_12160, PEQU_26652, PEQU_22429, PEQU_12037, PEQU_07271, PEQU_13868, PEQU_18023, PEQU_04510, PEQU_25854, PEQU_20787,
PEQU_03214, PEQU_10528, PEQU_32721, PEQU_19637, PEQU_37873, PEQU_09806, PEQU_15705, PEQU_35993, PEQU_06531, PEQU_39823, PEQU_07032, PEQU_02959, PEQU_33584, PEQU_06364, PEQU_04341, PEQU_10316, PEQU_14488, PEQU_02339, PEQU_20799, PEQU_16454, PEQU_15448, PEQU_31782, PEQU_06468, PEQU_00716, PEQU_04423,
PEQU_13480, PEQU_10156, PEQU_19446, PEQU_21465, PEQU_38396, PEQU_15342, PEQU_03354, PEQU_02067, PEQU_15304, PEQU_04899, PEQU_09564, PEQU_02061, PEQU_03212, PEQU_11757, PEQU_29178, PEQU_37885, PEQU_27776, PEQU_01874, PEQU_11892, PEQU_03153, PEQU_37436, PEQU_24815, PEQU_11916, PEQU_15120, PEQU_13734,
PEQU_07618, PEQU_38666, PEQU_39764, PEQU_11644, PEQU_36315, PEQU_03242, PEQU_28654, PEQU_40323, PEQU_24099, PEQU_36873, PEQU_36989, PEQU_21255, PEQU_07717, PEQU_09704, PEQU_31988, PEQU_10706, PEQU_01072, PEQU_41813, PEQU_06493, PEQU_14219, PEQU_17311, PEQU_14101, PEQU_02407, PEQU_03644, PEQU_13119,
PEQU_21296, PEQU_03328, PEQU_27280, PEQU_15162, PEQU_01889, PEQU_41740, PEQU_10428, PEQU_15575, PEQU_06861, PEQU_33379, PEQU_32334, PEQU_11070, PEQU_21246, PEQU_01642, PEQU_30381, PEQU_03766, PEQU_21840, PEQU_10989, PEQU_33557, PEQU_25221, PEQU_11984, PEQU_03490, PEQU_29540, PEQU_13088, PEQU_38799,
PEQU_27974, PEQU_10752, PEQU_25433, PEQU_28345, PEQU_11758, PEQU_10262, PEQU_19652, PEQU_07458, PEQU_37208, PEQU_34472, PEQU_05466, PEQU_17977, PEQU_11841, PEQU_03310, PEQU_25749, PEQU_14615, PEQU_27770, PEQU_25663, PEQU_02380, PEQU_24338, PEQU_31134, PEQU_39900, PEQU_12616, PEQU_07028, PEQU_29673,
PEQU_21076, PEQU_10212, PEQU_06263, PEQU_18593, PEQU_13688, PEQU_32100, PEQU_02614, PEQU_01237, PEQU_16978, PEQU_01270, PEQU_37126, PEQU_13323, PEQU_02019, PEQU_23944, PEQU_16239, PEQU_07278, PEQU_09756, PEQU_34058, PEQU_40442, PEQU_01391, PEQU_03501, PEQU_07689, PEQU_08176, PEQU_39211, PEQU_27536,
PEQU_00232, PEQU_20348, PEQU_20408, PEQU_01591, PEQU_33320, PEQU_12518, PEQU_26154, PEQU_15551, PEQU_18197, PEQU_35736, PEQU_01379, PEQU_11553, PEQU_00375, PEQU_06391, PEQU_17593, PEQU_37103, PEQU_06307, PEQU_06067, PEQU_21154, PEQU_13334, PEQU_14944, PEQU_14570, PEQU_10136, PEQU_07611, PEQU_30341,
PEQU_08578, PEQU_03615, PEQU_37102, PEQU_12471, PEQU_40954, PEQU_41333, PEQU_15808, PEQU_23879, PEQU_11912, PEQU_07374, PEQU_40333, PEQU_07459, PEQU_01559, PEQU_36912, PEQU_18730, PEQU_18435, PEQU_41680, PEQU_36847, PEQU_10414, PEQU_15987, PEQU_11723, PEQU_03678, PEQU_12679, PEQU_13690, PEQU_06779,
PEQU_21838, PEQU_09103, PEQU_13464, PEQU_17410, PEQU_08593, PEQU_39298, PEQU_08223, PEQU_05185, PEQU_00863, PEQU_37984, PEQU_16974, PEQU_19841, PEQU_18275, PEQU_14991, PEQU_00212, PEQU_15567, PEQU_15598, PEQU_05591, PEQU_22916, PEQU_35352, PEQU_24847, PEQU_27899, PEQU_37593, PEQU_32175, PEQU_28053,
PEQU_39374, PEQU_10416, PEQU_25010, PEQU_39175, PEQU_01293, PEQU_37757, PEQU_10288, PEQU_18391, PEQU_05639, PEQU_17487, PEQU_36781, PEQU_20007, PEQU_21408, PEQU_03964, PEQU_01663, PEQU_08635, PEQU_17255, PEQU_06342, PEQU_37758, PEQU_19982, PEQU_11039, PEQU_40831, PEQU_14086, PEQU_34144, PEQU_15252,
PEQU_19489, PEQU_20107, PEQU_31457, PEQU_14747, PEQU_00982, PEQU_12657, PEQU_34569, PEQU_21703, PEQU_09021, PEQU_08147, PEQU_10513, PEQU_35699, PEQU_16036, PEQU_16064, PEQU_21156, PEQU_41786, PEQU_31940, PEQU_31814, PEQU_21814, PEQU_12466, PEQU_13667, PEQU_23031, PEQU_09644, PEQU_00654, PEQU_08613,
PEQU_39034, PEQU_19488, PEQU_03777, PEQU_40122, PEQU_32818, PEQU_00469, PEQU_31707, PEQU_32357, PEQU_22458, PEQU_00801, PEQU_30787, PEQU_07628, PEQU_04870, PEQU_04007, PEQU_20342, PEQU_03344, PEQU_21663, PEQU_36203, PEQU_09626, PEQU_17724, PEQU_09088, PEQU_12223, PEQU_32474, PEQU_01676, PEQU_42150,
PEQU_08093, PEQU_35307, PEQU_18782, PEQU_09213, PEQU_01652, PEQU_37228, PEQU_40075, PEQU_24834, PEQU_30090, PEQU_02449, PEQU_04567, PEQU_20788, PEQU_28224, PEQU_13947, PEQU_11600, PEQU_32513, PEQU_25207, PEQU_29667, PEQU_02825, PEQU_33434, PEQU_14578, PEQU_10725, PEQU_20537, PEQU_15517, PEQU_18134,
PEQU_42146, PEQU_09666, PEQU_28770, PEQU_02644, PEQU_08420, PEQU_31106, PEQU_33700, PEQU_20720, PEQU_22293, PEQU_00618, PEQU_36754, PEQU_03173, PEQU_25986, PEQU_35924, PEQU_09104, PEQU_02616, PEQU_00148, PEQU_31688, PEQU_27534, PEQU_01985, PEQU_07280, PEQU_32064, PEQU_29436, PEQU_12813, PEQU_00062,
PEQU_39579, PEQU_00012, PEQU_17732, PEQU_08132, PEQU_08354, PEQU_09337, PEQU_22822, PEQU_10635, PEQU_41815, PEQU_41453, PEQU_12950, PEQU_09165, PEQU_19049, PEQU_35951, PEQU_06313, PEQU_19354, PEQU_02508, PEQU_01915, PEQU_02608, PEQU_27613, PEQU_13315, PEQU_11767, PEQU_13213, PEQU_09908, PEQU_25689,
PEQU_14162, PEQU_22874, PEQU_06991, PEQU_19427, PEQU_04286, PEQU_27730, PEQU_42169, PEQU_35820, PEQU_33752, PEQU_13755, PEQU_16240, PEQU_01137, PEQU_12110, PEQU_31542, PEQU_37973, PEQU_15585, PEQU_15749, PEQU_06644, PEQU_11168, PEQU_41000, PEQU_17385, PEQU_02927, PEQU_39300, PEQU_34648, PEQU_07395,
PEQU_04657, PEQU_12736, PEQU_27198, PEQU_21364, PEQU_09671, PEQU_04500, PEQU_09960, PEQU_24108, PEQU_00970, PEQU_09741, PEQU_20868, PEQU_15735, PEQU_24145, PEQU_00807, PEQU_11697, PEQU_40267, PEQU_41556, PEQU_16118, PEQU_00166, PEQU_39673, PEQU_20093, PEQU_34060, PEQU_30855, PEQU_30145, PEQU_08807,
PEQU_10324, PEQU_01638, PEQU_08543, PEQU_03110, PEQU_06035, PEQU_09897, PEQU_33588, PEQU_17510, PEQU_06386, PEQU_14814, PEQU_09606, PEQU_16706, PEQU_10857, PEQU_27051, PEQU_00875, PEQU_10544, PEQU_11915, PEQU_04339, PEQU_20018, PEQU_18724, PEQU_11347, PEQU_33137, PEQU_09174, PEQU_37714, PEQU_15294,
PEQU_04125, PEQU_07592, PEQU_07347, PEQU_20401, PEQU_11798, PEQU_21199, PEQU_22081, PEQU_33309, PEQU_09273, PEQU_42126, PEQU_00760, PEQU_09502, PEQU_13277, PEQU_31499, PEQU_17132, PEQU_34017, PEQU_29949, PEQU_28880, PEQU_16377, PEQU_12640, PEQU_01235, PEQU_16293, PEQU_26068, PEQU_39324, PEQU_18011,
PEQU_32796, PEQU_05868, PEQU_07565, PEQU_03158, PEQU_15112, PEQU_36240, PEQU_04132, PEQU_14134, PEQU_19992, PEQU_07939, PEQU_12268, PEQU_16690, PEQU_01214, PEQU_25102, PEQU_16569, PEQU_34176, PEQU_02290, PEQU_01586, PEQU_34008, PEQU_23402, PEQU_27959, PEQU_18797, PEQU_07798, PEQU_03513, PEQU_25089,
PEQU_12464, PEQU_39017, PEQU_33377, PEQU_26940, PEQU_24151, PEQU_16537, PEQU_01445, PEQU_11861, PEQU_05564, PEQU_06812, PEQU_00585, PEQU_34177, PEQU_29712, PEQU_09122, PEQU_06859, PEQU_29209, PEQU_27157, PEQU_12528, PEQU_26612, PEQU_18040, PEQU_07207, PEQU_39995, PEQU_12973, PEQU_20057, PEQU_17170,
PEQU_38604, PEQU_00962, PEQU_13875, PEQU_40187, PEQU_00243, PEQU_37790, PEQU_06081, PEQU_15481, PEQU_14349, PEQU_06068, PEQU_17427, PEQU_00691, PEQU_04050, PEQU_11045, PEQU_12638, PEQU_09164, PEQU_38058, PEQU_14316, PEQU_11028, PEQU_01841, PEQU_37611, PEQU_19867, PEQU_14568, PEQU_32350, PEQU_10586,
PEQU_40302, PEQU_38878, PEQU_08500, PEQU_25320, PEQU_27377, PEQU_05715, PEQU_10347, PEQU_16817, PEQU_19960, PEQU_04753, PEQU_16004, PEQU_12090, PEQU_07498, PEQU_09750, PEQU_29600, PEQU_25395, PEQU_39136, PEQU_23374, PEQU_21845, PEQU_19212, PEQU_03538, PEQU_07243, PEQU_13823, PEQU_23394, PEQU_29969,
PEQU_05274, PEQU_19036, PEQU_12057, PEQU_06701, PEQU_07881, PEQU_14054, PEQU_24631, PEQU_08148, PEQU_18323, PEQU_25201, PEQU_25323, PEQU_21586, PEQU_11999, PEQU_11173, PEQU_36449, PEQU_00208, PEQU_37777, PEQU_35087, PEQU_33418, PEQU_32999, PEQU_41986, PEQU_21719, PEQU_40481, PEQU_21848, PEQU_09973,
PEQU_15398, PEQU_24374, PEQU_27542, PEQU_39527, PEQU_21200, PEQU_12156, PEQU_05584, PEQU_22430, PEQU_34844, PEQU_18696, PEQU_05012, PEQU_07701, PEQU_04217, PEQU_25428, PEQU_00590, PEQU_11929, PEQU_31763, PEQU_05429, PEQU_41140, PEQU_19270, PEQU_17447, PEQU_20275, PEQU_15172, PEQU_12663, PEQU_27266,
PEQU_29025, PEQU_32396, PEQU_37021, PEQU_04653, PEQU_23326, PEQU_16312, PEQU_41043, PEQU_08059, PEQU_16492, PEQU_34637, PEQU_13588, PEQU_04909, PEQU_20394, PEQU_21107, PEQU_30967, PEQU_02714, PEQU_38801, PEQU_06246, PEQU_21034, PEQU_11344, PEQU_28751, PEQU_07858, PEQU_08094, PEQU_42258, PEQU_28061,
PEQU_21828, PEQU_17841, PEQU_15597, PEQU_06799, PEQU_16445, PEQU_04223, PEQU_05885, PEQU_34003, PEQU_40053, PEQU_28407, PEQU_06063, PEQU_21482, PEQU_08582, PEQU_36312, PEQU_22423, PEQU_18407, PEQU_05676, PEQU_25419, PEQU_26079, PEQU_06013, PEQU_10279, PEQU_23441, PEQU_04687, PEQU_33674, PEQU_10615,
PEQU_40841, PEQU_18034, PEQU_08311, PEQU_09376, PEQU_18501, PEQU_32812, PEQU_08130, PEQU_00332, PEQU_23412, PEQU_09597, PEQU_40622, PEQU_31386, PEQU_40523, PEQU_18581, PEQU_22088, PEQU_16989, PEQU_40143, PEQU_19766, PEQU_16478, PEQU_05560, PEQU_29628, PEQU_07005, PEQU_17343, PEQU_41198, PEQU_20827,
PEQU_19677, PEQU_40271, PEQU_24069, PEQU_22897, PEQU_14370, PEQU_05261, PEQU_37044, PEQU_33083, PEQU_14737, PEQU_35366, PEQU_37437, PEQU_20076, PEQU_03171, PEQU_05295, PEQU_36161, PEQU_25914, PEQU_31948, PEQU_34738, PEQU_18594, PEQU_10260, PEQU_39372, PEQU_11302, PEQU_18204, PEQU_16647, PEQU_14885,
PEQU_32302, PEQU_05844, PEQU_36257, PEQU_26295, PEQU_39568, PEQU_22861, PEQU_01375, PEQU_35293, PEQU_02507, PEQU_05486, PEQU_03612, PEQU_37776, PEQU_30672, PEQU_35149, PEQU_35735, PEQU_03325, PEQU_00289, PEQU_23329, PEQU_05174, PEQU_24875, PEQU_21393, PEQU_07834, PEQU_00517, PEQU_24359, PEQU_40807,
PEQU_00343, PEQU_14617, PEQU_14338, PEQU_04219, PEQU_04467, PEQU_28415, PEQU_14889, PEQU_00540, PEQU_26586, PEQU_10305, PEQU_04163, PEQU_16844, PEQU_06280, PEQU_03696, PEQU_00720, PEQU_33352, PEQU_09448, PEQU_08061, PEQU_13540, PEQU_21477, PEQU_41778, PEQU_34215, PEQU_27980, PEQU_19723, PEQU_31882,
PEQU_18123, PEQU_28902, PEQU_00935, PEQU_39143, PEQU_40890, PEQU_23007, PEQU_17012, PEQU_09325, PEQU_20376, PEQU_17187, PEQU_11086, PEQU_22037, PEQU_38475, PEQU_05909, PEQU_29347, PEQU_14601, PEQU_18389, PEQU_07108, PEQU_22909, PEQU_23945, PEQU_13985, PEQU_14433, PEQU_19357, PEQU_00467, PEQU_23802,
PEQU_15440, PEQU_15377, PEQU_16994, PEQU_18125, PEQU_20268, PEQU_23725, PEQU_07030, PEQU_11549, PEQU_08980, PEQU_17561, PEQU_03719, PEQU_17596, PEQU_32065, PEQU_05870, PEQU_31145, PEQU_10601, PEQU_22860, PEQU_31292, PEQU_39192, PEQU_04318, PEQU_28896, PEQU_02560, PEQU_10336, PEQU_15727, PEQU_14965
